Organism: Sphingopyxis alaskensis RB2256. Proteins placed by automatic annotation (unreviewed entries).

Sub-pathway: D-glyceraldehyde 3-phosphate from glycerone phosphate
Step 1 of 1: triose-phosphate isomerase (EC 5.3.1.1). Genes: tpiA (Sala_1172, Q1GTY4)
  D-glyceraldehyde 3-phosphate = dihydroxyacetone phosphate [RHEA:18585]

Sub-pathway: pyruvate from D-glyceraldehyde 3-phosphate
Step 5 of 5: pyruvate kinase (EC 2.7.1.40). Genes: Sala_0341 (Q1GWA8)
  pyruvate + ATP = phosphoenolpyruvate + ADP + H(+) [RHEA:18157]

Not placed at a step:
Other members. Genes: Sala_1317 (Q1GTJ1)

Pathway: glycolysis (carbohydrate degradation) in Sphingopyxis alaskensis RB2256.
